Organism: Pseudidiomarina planktonica. Proteins placed by automatic annotation (unreviewed entries).

Member: tRNA (guanine(46)-N(7))-methyltransferase (EC 2.1.1.33). Genes: trmB (SAMN06297229_2429, A0A1Y6G2C1)
  guanosine(46) in tRNA + S-adenosyl-L-methionine = N(7)-methylguanosine(46) in tRNA + S-adenosyl-L-homocysteine [RHEA:42708]

Pathway: N(7)-methylguanine-tRNA biosynthesis (trna modification) in Pseudidiomarina planktonica.
